Organism: Canis familiaris

Inferred computationally, by protein orthology, from the curated human pathway; names of forms and residue numbers follow that pathway's proteins.

Steps in order:

(1) PI is phosphorylated to PI4P by PI4KA/2B at the ER membrane
Inputs: PI [endoplasmic reticulum membrane] + ATP [cytosol]
Outputs: PI4P [endoplasmic reticulum membrane] + ADP [cytosol]
Catalyst: PI4KA/2B [cytosol], 1-phosphatidylinositol 4-kinase activity (EC 2.7.1.67)
Where:
  PI = 1-phosphatidyl-1D-myo-inositol(1-)
  PI4P = 1-phosphatidyl-1D-myo-inositol 4-phosphate
  PI4KA/2B = any of PI4KA, PI4K2B
PMID: 12324459, 9148941, 10101268
Follows, from another pathway: CDP-DAG is converted to PI by CDIPT; 1-acyl LPI is acylated to PI by MBOAT7; 2-acyl LPI is acylated to PI by MBOAT7
Leads to: step 2

(2) PI4P is dephosphorylated to PI by SACM1L at the ER membrane
Inputs: H2O [cytosol] + PI4P [endoplasmic reticulum membrane]
Outputs: PI [endoplasmic reticulum membrane] + Pi [cytosol]
Catalyst: SACM1L [endoplasmic reticulum membrane], phosphatidylinositol phosphate 4-phosphatase activity
PMID: 14527956
Follows, from another pathway: OSBPL5,8,10 exchange PS with PI4P from ER membrane to plasma membrane; OSBPs transport 25OH-CHOL from ER membrane to plasma membrane; OSBP exchanges 25OH-CHOL with PI4P from ER membrane to Golgi membrane
Leads to: step 1
Leads on, in another pathway, to: PI is hydrolyzed to 1-acyl LPI by PLA2[11]; PC is exchanged with PI by PITPNB; PI is hydrolyzed to 2-acyl LPI by PLA2[13]

(3) SBF1 binds MTMR2
Inputs: MTMR2 [cytosol] + SBF1 [endoplasmic reticulum membrane]
Outputs: MTMR2:SBF1 [endoplasmic reticulum membrane]
Catalyst: SBF1 [endoplasmic reticulum membrane], protein-membrane adaptor activity
Where:
  MTMR2:SBF1 = complex of MTMR2, SBF1
PMID: 25522275, 14530412, 12668758
Leads to: step 5, step 4

(4) PI3P is dephosphorylated to PI by MTMR2:SBF1
Inputs: PI3P [endoplasmic reticulum membrane] + H2O [cytosol]
Outputs: PI [endoplasmic reticulum membrane] + Pi [cytosol]
Catalyst: MTMR2:SBF1 [endoplasmic reticulum membrane], phosphatidylinositol-3-phosphate phosphatase activity (EC 3.1.3.64)
Where:
  PI3P = phosphatidylinositol 3-phosphate
PMID: 25522275, 12668758, 14530412

(5) PI(3,5)P2 is dephosphorylated to PI5P by MTMR2:SBF1
Inputs: PI(3,5)P2 [endoplasmic reticulum membrane] + H2O [cytosol]
Outputs: Pi [cytosol] + PI5P [endoplasmic reticulum membrane]
Catalyst: MTMR2:SBF1 [endoplasmic reticulum membrane], phosphatidylinositol-3,5-bisphosphate 3-phosphatase activity (EC 3.1.3.95)
Where:
  PI(3,5)P2 = 1-phosphatidyl-1D-myo-inositol 3,5-bisphosphate(5-)
  PI5P = 1-phosphatidyl-1D-myo-inositol 5-phosphate(3-)
PMID: 25522275, 12668758, 14530412

Participating genes (5): MTMR2, PI4K2B, PI4KA, SACM1L, SBF1

Pathway: Synthesis of PIPs at the ER membrane
Reactome R-CFA-1483248; GO: phosphatidylinositol biosynthetic process (GO:0006661)

Parent pathway: PI Metabolism

PMID: 12324459, 9148941, 10101268, 14527956